A KEGG organism pathway
Organism: Zalophus californianus (California sea lion) (Eukaryotes > Animals > Mammals > Carnivora)
Genes are placed on KEGG's reference pathway by orthology. The organism may not use every step.

[Interactions and regulation (reference wiring, genes placed by orthology)]
* EGFR activates SHC1.
* SHC1 activates SOS2/SOS1.
* SOS2/SOS1 activates KRAS.
* KRAS activates BRAF.
* BRAF binds YWHAZ group (YWHAZ, YWHAQ, YWHAB, 113909092 [YWHAB_Q_Z], 113910084 [YWHAB_Q_Z], 113920402 [YWHAB_Q_Z], 113929128 [YWHAB_Q_Z]).
* BRAF phosphorylates MAP2K1.
* MAP2K1 phosphorylates MAPK1/MAPK3.
* MAPK1/MAPK3 inhibits CIC, TLE3 group (TLE3, TLE2, TLE6, TLE4, TLE1, TLE7) and ETV6/ETV7 by phosphorylation.
* MAPK1/MAPK3 phosphorylates ETS1.
* ETS1 induces expression of PROX1.
* TLE3 group represses expression of NR2E1.
* CIC represses expression of NR2E1.
* ETV6/ETV7 represses expression of PROX1.
* RASA1 inhibits KRAS.
* ROS1 activates GRB2 and PTPN11/113934090 [PTPN11].
* GRB2 activates SOS2/SOS1.
* PTPN11/113934090 [PTPN11] activates GRB2.
* SPRY2 inhibits GRB2.
* SPRY2 activates RASA3.
* RASA3 inhibits KRAS.
* PPP2CB/PPP2CA/113930731 [PPP2C] dephosphorylates KSR2 and BRAF.
* KSR2 binds YWHAZ group.
* CNKSR2 activates BRAF.
* CNKSR2 binds SAMD12/SAMD10.
* IPO7 activates MAPK1/MAPK3.
* XPO1 inhibits ETV6/ETV7.
* SIAH1/113931318 [SIAH1] binds TBL1XR1/TBL1X.
* SIAH1/113931318 [SIAH1] activates UBE2D1 group (UBE2D1, UBE2D3, UBE2D2, 113917437 [UBE2D], 113922522 [UBE2D], 113927191 [UBE2D]).
* FRK phosphorylates DOK2.
* SRC phosphorylates DOK2.
* TEC phosphorylates DOK2.
* RREB1 inhibits JUN.
* JUN induces expression of BMP4, PFN3/PFN4/113909467 [PFN] and DUSP10.
* DUSP10 inhibits MAPK8/MAPK10/MAPK9 by dephosphorylation.
* MAPK8/MAPK10/MAPK9 phosphorylates JUN.
* MAPK8/MAPK10/MAPK9 inhibits ETV6/ETV7 by phosphorylation.
* ETV6/ETV7 represses expression of BMP4, PFN3/PFN4/113909467 [PFN] and DUSP10.
* RAC1/113919987 [RAC1] activates TNIK and MAP3K9.
* TNIK phosphorylates MAP3K9 and MAP3K7.
* TNIK binds TRAF6.
* TRAF6 binds MAP3K7.
* MAP3K7 phosphorylates MAP2K7 and MAP2K4.
* MAP2K4 phosphorylates MAPK8/MAPK10/MAPK9.
* MAP2K7 phosphorylates MAPK8/MAPK10/MAPK9.
* MAP3K9 phosphorylates MAP2K7.
* PPM1B inhibits MAP3K9 and MAP3K7 by dephosphorylation.
* STRN3/STRN4/STRN binds MAPK8/MAPK10/MAPK9, MAP2K7 and JUN.
* CYLD activates TRAF6.
* TAB2 binds TRAF6 and MAP3K7.
* MAP3K4 phosphorylates MAP2K3.
* MAP2K3 phosphorylates MAPK12 group (MAPK12, MAPK11, MAPK14, MAPK13).
* MAPK12 group phosphorylates ATF2 and MEF2A.
* MAPK12 group indirectly induces expression of TBX2.
* ATF2 induces expression of DUOX2/DUOX1.
* MEF2A induces expression of SOD2.
* MAP3K5 phosphorylates MAP2K3.
* MAP3K7 phosphorylates MAP2K3.
* MAP3K9 phosphorylates MAP2K3.
* BMP4 activates BMPR1B.
* BMPR1B acts indirectly on MAPK12 group.

[Genes]
* ETS1 (113914181): C-ets-1 [K02678]
* SOS2 (113908972): son of sevenless homolog 2 isoform X1 [K03099]
* SOS1 (113937127): son of sevenless homolog 1 isoform X1 [K03099]
* TRAF6 (113913973): TNF receptor-associated factor 6 [K03175; EC 2.3.2.27]
* ETV6 (113921751): ETS translocation variant 6/7 [K03211]
* ETV7 (113927238): ETS translocation variant 6/7 [K03211]
* RASA1 (113929419): ras GTPase-activating protein 1 [K04352]
* EGFR (113911010): epidermal growth factor receptor isoform X1 [K04361; EC 2.7.10.1]
* GRB2 (113939579): growth factor receptor-bound protein 2 isoform X1 [K04364]
* BRAF (113911009): serine/threonine-protein kinase B-raf isoform X1 [K04365; EC 2.7.11.1]
* MAP2K1 (113908979): dual specificity mitogen-activated protein kinase kinase 1 isoform X1 [K04368; EC 2.7.12.2]
* MAPK1 (113912320): mitogen-activated protein kinase 1 [K04371; EC 2.7.11.24]
* MAPK3 (113933258): mitogen-activated protein kinase 3 [K04371; EC 2.7.11.24]
* PPP2CB (113925121): serine/threonine-protein phosphatase 2A catalytic subunit beta isoform [K04382; EC 3.1.3.16]
* PPP2CA (113929378): serine/threonine-protein phosphatase 2A catalytic subunit alpha isoform [K04382; EC 3.1.3.16]
* 113930731: serine/threonine-protein phosphatase 2A catalytic subunit alpha isoform-like [K04382; EC 3.1.3.16]
* 113919987: Ras-related C3 botulinum toxin substrate 1 [K04392]
* RAC1 (113932378): ras-related C3 botulinum toxin substrate 1 [K04392]
* TAB2 (113927705): TGF-beta-activated kinase 1 and MAP3K7-binding protein 2 [K04404]
* MAP3K9 (113909391): LOW QUALITY PROTEIN: mitogen-activated protein kinase kinase kinase 9 [K04417; EC 2.7.11.25]
* MAP3K5 (113927218): mitogen-activated protein kinase kinase kinase 5 isoform X1 [K04426; EC 2.7.11.25]
* MAP3K7 (113926671): mitogen-activated protein kinase kinase kinase 7 isoform X1 [K04427; EC 2.7.11.25]
* MAP3K4 (113926391): mitogen-activated protein kinase kinase kinase 4 isoform X1 [K04428; EC 2.7.11.25]
* MAP2K4 (113939897): dual specificity mitogen-activated protein kinase kinase 4 isoform X1 [K04430; EC 2.7.12.2]
* MAP2K7 (113917379): dual specificity mitogen-activated protein kinase kinase 7 isoform X1 [K04431; EC 2.7.12.2]
* MAP2K3 (113939775): dual specificity mitogen-activated protein kinase kinase 3 [K04432; EC 2.7.12.2]
* MAPK8 (113922602): mitogen-activated protein kinase 8 isoform X1 [K04440; EC 2.7.11.24]
* MAPK10 (113925863): mitogen-activated protein kinase 10 isoform X1 [K04440; EC 2.7.11.24]
* MAPK9 (113928769): mitogen-activated protein kinase 9 isoform X1 [K04440; EC 2.7.11.24]
* MAPK12 (113921975): mitogen-activated protein kinase 12 isoform X1 [K04441; EC 2.7.11.24]
* MAPK11 (113923113): mitogen-activated protein kinase 11 isoform X1 [K04441; EC 2.7.11.24]
* MAPK14 (113926549): mitogen-activated protein kinase 14 isoform X1 [K04441; EC 2.7.11.24]
* MAPK13 (113927499): mitogen-activated protein kinase 13 isoform X1 [K04441; EC 2.7.11.24]
* JUN (113939569): transcription factor AP-1 [K04448]
* ATF2 (113919173): cyclic AMP-dependent transcription factor ATF-2 isoform X1 [K04450]
* PPM1B (113937844): protein phosphatase 1B isoform X1 [K04461; EC 3.1.3.16]
* TLE3 (113908800): groucho [K04497]
* TLE2 (113916718): groucho [K04497]
* TLE6 (113917639): groucho [K04497]
* TLE4 (113934378): groucho [K04497]
* TLE1 (113934396): groucho [K04497]
* TLE7 (118356457): groucho [K04497]
* 113931318: E3 ubiquitin-protein ligase SIAH1-like [K04506; EC 2.3.2.27]
* SIAH1 (113935952): E3 ubiquitin-protein ligase SIAH1 isoform X1 [K04506; EC 2.3.2.27]
* TBL1XR1 (113916779): transducin (beta)-like 1 [K04508]
* TBL1X (113931368): transducin (beta)-like 1 [K04508]
* SOD2 (113926407): superoxide dismutase [Mn], mitochondrial [K04564; EC 1.15.1.1]
* BMP4 (113910450): bone morphogenetic protein 4 isoform X1 [K04662]
* ROS1 (113927215): proto-oncogene tyrosine-protein kinase ROS isoform X1 [K05088; EC 2.7.10.1]
* SRC (113937725): proto-oncogene tyrosine-protein kinase Src isoform X2 [K05704; EC 2.7.10.2]
* 113909467: profilin-1-like [K05759]
* PFN3 (113929207): profilin-3 [K05759]
* PFN4 (113937405): profilin-4 [K05759]
* SHC1 (113933024): SHC-transforming protein 1 isoform X1 [K06279]
* 113917437: ubiquitin-conjugating enzyme E2 D3-like [K06689; EC 2.3.2.23]
* UBE2D1 (113922229): ubiquitin-conjugating enzyme E2 D1 isoform X1 [K06689; EC 2.3.2.23]
* 113922522: ubiquitin-conjugating enzyme E2 D3-like [K06689; EC 2.3.2.23]
* UBE2D3 (113924587): ubiquitin-conjugating enzyme E2 D3 isoform X1 [K06689; EC 2.3.2.23]
* 113927191: ubiquitin-conjugating enzyme E2 D3-like [K06689; EC 2.3.2.23]
* UBE2D2 (113928935): ubiquitin-conjugating enzyme E2 D2 [K06689; EC 2.3.2.23]
* PTPN11 (113912429): tyrosine-protein phosphatase non-receptor type 11 isoform X1 [K07293; EC 3.1.3.48]
* 113934090: LOW QUALITY PROTEIN: tyrosine-protein phosphatase non-receptor type 11-like [K07293; EC 3.1.3.48]
* TEC (113925248): tyrosine-protein kinase Tec isoform X1 [K07364; EC 2.7.10.2]
* KRAS (113921792): GTPase KRas isoform X1 [K07827]
* NR2E1 (113927137): nuclear receptor subfamily 2 group E member 1 [K08545]
* CYLD (113935490): ubiquitin carboxyl-terminal hydrolase CYLD isoform X1 [K08601; EC 3.4.19.12]
* TNIK (113916703): TRAF2 and NCK-interacting protein kinase isoform X1 [K08840; EC 2.7.11.1]
* FRK (113928069): tyrosine-protein kinase FRK [K08892; EC 2.7.10.2]
* MEF2A (113908742): MADS-box transcription enhancer factor 2A [K09260]
* TBX2 (113939358): T-box protein 2 [K10176]
* RASA3 (113919793): Ras GTPase-activating protein 3 [K12380]
* DUOX2 (113908521): dual oxidase 2 [K13411; EC 1.6.3.1, 1.11.1.-]
* DUOX1 (113909575): dual oxidase 1 [K13411; EC 1.6.3.1, 1.11.1.-]
* BMPR1B (113925802): bone morphogenetic protein receptor type-1B isoform X1 [K13578; EC 2.7.11.30]
* XPO1 (113937668): exportin-1 [K14290]
* 113909092: 14-3-3 protein theta-like [K16197]
* YWHAZ (113910054): 14-3-3 protein zeta/delta [K16197]
* 113910084: 14-3-3 protein zeta/delta-like [K16197]
* 113920402: 14-3-3 protein theta-like [K16197]
* 113929128: LOW QUALITY PROTEIN: 14-3-3 protein beta/alpha-like [K16197]
* YWHAQ (113937324): 14-3-3 protein theta [K16197]
* YWHAB (113937362): 14-3-3 protein beta/alpha [K16197]
* SPRY2 (113920915): protein sprouty homolog 2 [K17383]
* CNKSR2 (113931096): connector enhancer of kinase suppressor of Ras 2 [K17536]
* STRN3 (113908934): striatin 1/3/4 [K17608]
* STRN4 (113935525): striatin 1/3/4 [K17608]
* STRN (113938620): striatin 1/3/4 [K17608]
* KSR2 (113912922): kinase suppressor of Ras 2 isoform X1 [K18529; EC 2.7.11.1]
* RREB1 (113926574): ras-responsive element-binding protein 1 [K20210]
* PROX1 (113932247): prospero homeobox 1 [K20211]
* DUSP10 (113933523): dual specificity protein phosphatase 10 [K20216; EC 3.1.3.16, 3.1.3.48]
* IPO7 (113914100): importin-7 [K20223]
* CIC (113936005): capicua transcriptional repressor [K20225]
* DOK2 (113924347): docking protein 2 [K20234]
* SAMD12 (113910063): sterile alpha motif domain-containing protein 10/12 [K28209]
* SAMD10 (113937851): sterile alpha motif domain-containing protein 10/12 [K28209]

Name of this pathway: MAPK signaling pathway - fly - Zalophus californianus (California sea lion)
KEGG pathway zca04013
Class: Environmental Information Processing > Signal transduction
